EMBL GEMs Thermosipho africanus TCF52B, a genome-scale metabolic model of Thermosipho africanus TCF52B: subsystems with one or two reactions
The model file names no subsystems; reactions are grouped by the subsystem or pathway that their identifiers have in BiGG, VMH, KEGG or MetaCyc, so a group may be only a fragment of its pathway.

Benzoate degradation
1. 3-oxoadipyl-CoA thiolase (3OXCOAT), EC 2.3.1.174
   CoA + 3-Oxoadipyl-CoA -> Acetyl-CoA + Succinyl-CoA  (cytosol)
   Genes: WP_004101869.1

Fatty Acid Degradation
1. Acyl-CoA dehydrogenase (butanoyl-CoA) (ACOAD1), EC 1.3.99.2
   Crotonoyl-CoA + H+ + NADH -> Butanoyl-CoA + NAD+  (cytosol)
   Genes: WP_012579757.1
2. Acyl-CoA dehydrogenase (hexanoyl-CoA) (ACOAD2), EC 1.3.1.44
   H+ + Trans-Hex-2-enoyl-CoA + NADH -> Hexanoyl-CoA (n-C6:0CoA) + NAD+  (cytosol)
   Genes: WP_012579757.1

Vitamins and Cofactor Biosynthesis
1. Acyl Carrier Protein Synthase (ACPS), EC 3.6.1.-
   CoA + H2O -> 2 H+ + Pantetheine 4'-phosphate + Adenosine 3',5'-bisphosphate  (cytosol)
   Genes: WP_004103676.1

Thiamine metabolism
1. 4 amino 5 hydroxymethyl 2 methylpyrimidine synthetase (AHMMPS)
   5-amino-1-(5-phospho-D-ribosyl)imidazole + 2 H+ -> 4-Amino-5-hydroxymethyl-2-methylpyrimidine + Glycolaldehyde + Phosphate  (cytosol)
   Genes: WP_012580424.1

IMP Biosynthesis
1. Phosphoribosylaminoimidazole carboxylase (AIRCr), EC 4.1.1.21
   5-amino-1-(5-phospho-D-ribosyl)imidazole + CO2 <-> 5-amino-1-(5-phospho-D-ribosyl)imidazole-4-carboxylate + H+  (cytosol)
   Genes: WP_012580251.1

Glycerolipid metabolism
1. Alcohol dehydrogenase  glycerol  NADP (ALCD19y), EC 1.1.1.72
   D-Glyceraldehyde + H+ + NADPH -> Glycerol + NADP+  (cytosol)
   Genes: WP_004103010.1
2. D-Glyceraldehyde dehydrogenase (GLYALDDr), EC 1.2.1.3
   D-Glyceraldehyde + H2O + NAD+ -> (R)-Glycerate + 2 H+ + NADH  (cytosol)
   Genes: WP_081429685.1

1 2 Propanediol Catabolism
1. Alcohol dehydrogenase Propanal (ALCD3ir), EC 1.1.1.202
   H+ + NADH + Propanal <-> NAD+ + 1-Propanol  (cytosol)

Tryptophan metabolism
1. Aldehyde dehydrogenase (indole-3-acetaldehyde, NAD) (ALDD20x), EC 1.2.1.3
   H2O + NAD+ + Indole 3 acetaldehyde -> 2 H+ + NADH + Indole 3 acetate  (cytosol)
   Genes: WP_081429685.1
2. Tryptophan transaminase (TRPTA), EC 2.6.1.27
   2-Oxoglutarate + L-Tryptophan <-> L-Glutamate + Indolepyruvate  (cytosol)
   Genes: WP_012579512.1

Aromatic Compound degradation
1. Benzoate CoA ligase (BCOALIG), EC 6.2.1.25
   ATP + CoA + 4 H+ + Benzoate -> AMP + Diphosphate + Benzoyl-CoA  (cytosol)
2. Benzoylsuccinyl-CoA thiolase (BSCT)
   CoA + 4 H+ + O-Succinylbenzoyl-CoA <-> Succinyl-CoA + Benzoyl-CoA  (cytosol)

Starch and sucrose metabolism
1. Beta-glucosidase (BGLA), EC 3.2.1.74
   H2O + Cellobiose -> 2 D-Glucose  (cytosol)
   Genes: WP_012580493.1
2. Alpha glucosidase (MALT), EC 3.2.1.20
   H2O + Maltose -> 2 D-Glucose  (cytosol)
   Genes: WP_012580515.1

Coenzymes and prosthetic groups
1. Biotin synthase (BTS_1), EC 2.8.1.6
   Dethiobiotin + 2 Sulfur -> Biotin + H+ + Hydrogen sulfide  (cytosol)

Folate biosynthesis
1. Dihydroneopterin aldolase (DHNPA_1)
   Dihydroneopterin -> Glycolaldehyde + 2 Amino 4 hydroxy 6 hydroxymethyl 7 8 dihydropteridine  (cytosol)
   Genes: WP_012579379.1

Riboflavin metabolism
1. GTP cyclohydrolase II (GTPCII)
   GTP + 3 H2O -> Formate + 2 H+ + Diphosphate + 2 5 Diamino 6 hydroxy 4 5 phosphoribosylamino pyrimidine  (cytosol)
   Genes: WP_012579451.1
2. Diaminohydroxyphosphoribosylaminopyrimidine deaminase (DHPPDA)
   H+ + H2O + 2 5 Diamino 6 hydroxy 4 5 phosphoribosylamino pyrimidine -> 5-Amino-6-(5'-phosphoribosylamino)uracil + Ammonium  (cytosol)
   Genes: WP_049750554.1

Pyrimidine catabolism
1. Dihydrouracil dehydrogenase (NADP) (DURAD), EC 1.3.1.2
   5,6-dihydrouracil + NADP+ <-> H+ + NADPH + Uracil  (cytosol)
   Genes: WP_012579517.1

Fructose and mannose metabolism
1. D Fructose 1 phosphate D glyceraldehyde 3 phosphate lyase (FBA2), EC 4.1.2.13
   D-Fructose 1-phosphate <-> Dihydroxyacetone phosphate + D-Glyceraldehyde  (cytosol)
   Genes: WP_004102382.1

Glycine, serine and threonine metabolism
1. Glycine-cleavage complex (GCCa), EC 1.4.4.2
   Glycine + H+ + Lipoylprotein -> CO2 + S Aminomethyldihydrolipoylprotein  (cytosol)

One carbon pool by folate
1. Glycine cleavage complex (GCCb), EC 2.1.2.10
   5,6,7,8-Tetrahydrofolate + S Aminomethyldihydrolipoylprotein -> 5,10-Methylenetetrahydrofolate + Ammonium + Dihydrolipolprotein  (cytosol)
   Genes: WP_012579395.1

Glutamate metabolism
1. Glutamine synthetase (GLNS), EC 6.3.1.2
   ATP + L-Glutamate + Ammonium -> ADP + L-Glutamine + H+ + Phosphate  (cytosol)
   Genes: WP_012580089.1 or WP_012580456.1
2. Glutamate dehydrogenase  NAD (GLUDxi), EC 1.4.1.4
   L-Glutamate + H2O + NAD+ -> 2-Oxoglutarate + H+ + NADH + Ammonium  (cytosol)
   Genes: WP_004100596.1

Glucan Metabolism
1. Glucan hydrolysis by beta-1,4- and beta-1,3 glucosidase (GLS)
   3 H2O + Beta-1,3/1,4-glucan (Barley, n=4, Glc beta1->3,4 Glc) -> 4 D-Glucose  (cytosol)
   Genes: WP_012580493.1 or WP_041427265.1
2. Glucan hydrolysis by beta-1,4- and beta-1,3 glucosidase (GLS2)
   5 H2O + Beta-1,3/1,4-glucan (Barley, n=6, Glc beta1->3,4 Glc) -> 6 D-Glucose  (cytosol)
   Genes: WP_012580493.1 or WP_041427265.1

Putative Transporters
1. 4-aminobutyrate/glutamate antiport (GLUABUTt7)
   4-Aminobutanoate [cytosol] + L-Glutamate [extracellular space] <-> L-Glutamate [cytosol] + 4-Aminobutanoate [extracellular space]

Glycogen Metabolism
1. Glycogen hydrolysis by samylases (GLYCOe)
   1124 H2O + Glycogen (n=1500 repeat units) (glc alpha 1,4/6 glc) -> 750 D-Glucose + 375 Maltose  (extracellular space)
   Genes: WP_012579895.1

Glyoxylate and dicarboxylate metabolism
1. Glycolate oxidase (GLYCTO1), EC 1.1.3.15
   Glycolate + O2 -> Glyoxylate + Hydrogen peroxide  (cytosol)
2. Serine-glyoxilate aminotransferase (SPT_syn), EC 2.6.1.45
   Glyoxylate + L-Serine <-> Glycine + Hydroxypyruvate  (cytosol)
   Genes: WP_012580017.1

Nitrite metabolism
1. Hydroxylamine reductase (HAMR), EC 1.7.99.1
   2 H+ + NADH + Hydroxylamine -> H2O + NAD+ + Ammonium  (cytosol)
   Genes: WP_012579818.1 or WP_012580481.1

Channel-type facilitator
1. Potassium transport out via proton antiport (Kt3r)
   Potassium [cytosol] + H+ [extracellular space] -> H+ [cytosol] + Potassium [extracellular space]
   Genes: WP_004100808.1 or WP_004102528.1 or WP_012580354.1 or WP_012580355.1

Valine, leucine, and isoleucine metabolism
1. Leucine transaminase (LEUTA), EC 2.6.1.67
   2-Oxoglutarate + L-Leucine <-> 4-Methyl-2-oxopentanoate + L-Glutamate  (cytosol)
   Genes: WP_004100791.1
2. Valine transaminase (VALTA), EC 2.6.1.6
   2-Oxoglutarate + L-Valine <-> 3-Methyl-2-oxobutanoate + L-Glutamate  (cytosol)
   Genes: WP_004100791.1

Laminarine Metabolism
1. Laminaribiase (LMN2)
   H2O + Laminaribiose -> 2 D-Glucose  (cytosol)
   Genes: WP_012580493.1
2. Laminarinase (extracellular) (LMNe)
   14 H2O + Laminarin (n=30 repeat units, beta -1,3 glc) -> 15 Laminaribiose  (extracellular space)
   Genes: WP_041427265.1

Citric Acid Cycle
1. Malate dehydrogenase (MDH), EC 1.1.1.37
   L-Malate + NAD+ <-> H+ + NADH + Oxaloacetate  (cytosol)
   Genes: WP_004101959.1 or WP_012580505.1
2. Ferredoxin oxidoreductase (OOR2)
   2-Oxoglutarate + CoA + Ferredoxin (oxidized form 4:2) -> CO2 + H+ + Succinyl-CoA + Ferredoxin (reduced form 4:2)  (cytosol)
   Genes: (WP_012579344.1 and WP_012579345.1) or (WP_012580522.1 and WP_012580523.1)

Photosynthesis
1. Mehler reaction (MEHLER), EC 1.6.3.2
   H+ + NADPH + 0.5 O2 -> H2O + NADP+  (cytosol)
   Genes: WP_004103376.1

Nicotinate and nicotinamide metabolism
1. NAPRTase (NAPRT), EC 2.4.2.11
   H+ + Nicotinate + 5-Phospho-alpha-D-ribose 1-diphosphate -> Nicotinate D-ribonucleotide + Diphosphate  (cytosol)
   Genes: WP_004103663.1

Purine metabolism
1. Nucleoside diphosphate kinase  ATPIDP (NDPK9), EC 2.7.4.6
   ATP + IDP -> ADP + ITP  (cytosol)
   Genes: WP_004100342.1

Oxidative Phosphorylation
1. Nitrate reductase (Ubiquinol-8) (NO3R1)
   2 H+ [cytosol] + Nitrate [cytosol] + Ubiquinol-8 [cytosol] -> H2O [cytosol] + Nitrite [cytosol] + Ubiquinone-8 [cytosol] + 2 H+ [extracellular space]
2. Thioredoxin reductase (NADPH) (TRDR), EC 1.8.1.9
   H+ + NADPH + Oxidized thioredoxin -> NADP+ + Reduced thioredoxin  (cytosol)
   Genes: WP_004101768.1 or WP_012579440.1

Biomass and maintenance functions
1. Nucleoside-triphosphatase (ATP) (NTP1), EC 3.6.4.9
   ATP + H2O -> ADP + H+ + Phosphate  (cytosol)
   Genes: WP_004101858.1 or WP_004104198.1 or WP_012580403.1
2. ATP maintenance requirement (ATPM), EC 3.6.1.15, 3.6.1.3, 3.6.1.5
   ATP + H2O -> ADP + H+ + Phosphate  (cytosol)
   Genes: none (spontaneous)

Nitrate Reduction Pathway
1. Nitrite Reductase (hydroxylamine forming) (NTRIR5)
   5 H+ + Nitrite + 2 Ferredoxin (reduced form 4:2) -> H2O + 2 Ferredoxin (oxidized form 4:2) + Hydroxylamine  (cytosol)

Amino Acid Metabolism
1. Phenylacetate-CoA ligase (indoleacetate) (PACCOAL3)
   ATP + CoA + Indole 3 acetate -> AMP + Diphosphate + S-2-(indol-3-yl)acetyl-CoA  (cytosol)
2. Pyridoxal-5-phosphate synthase (PLPS)
   Glyceraldehyde 3-phosphate + L-Glutamine + Alpha-D-Ribose 5-phosphate -> L-Glutamate + H+ + 3 H2O + Phosphate + Pyridoxal 5'-phosphate  (cytosol)
   Genes: WP_004103609.1 and WP_004103611.1

Sulfur metabolism
1. PAPSSH, EC 3.6.2.2
   H2O + 3'-Phosphoadenylyl sulfate -> 2 H+ + Adenosine 3',5'-bisphosphate + Sulfate  (cytosol)
2. Thiosulfate Reductase (TSULR3e), EC 2.8.1.3
   2 Reduced glutathione + Thiosulfate <-> Oxidized glutathione + Hydrogen sulfide + Sulfite  (cytosol)

Gluconeogenesis
1. Pyruvate dehydrogenase (lipoamide) (PDHa), EC 1.2.4.1
   H+ + Pyruvate + Lipoamide -> CO2 + S-Acetyldihydrolipoamide  (cytosol)
2. Pyruvate dehydrogenase (dihydrolipoamide) reversible (PDHbr), EC 2.3.1.12
   CoA + S-Acetyldihydrolipoamide <-> Acetyl-CoA + Dihydrolipoamide  (cytosol)

TCA cycle
1. Pyruvate dehydrogenase (dihydrolipoamide dehydrogenase) reversible (PDHcr), EC 1.8.1.4
   NAD+ + Dihydrolipoamide -> H+ + NADH + Lipoamide  (cytosol)
   Genes: WP_012579319.1

Anaplerotic Reactions
1. Inorganic diphosphatase (PPA), EC 3.6.1.1
   H2O + Diphosphate -> H+ + 2 Phosphate  (cytosol)
   Genes: WP_004102664.1
2. Phosphoenolpyruvate carboxykinase (PPCK), EC 4.1.1.49
   ATP + Oxaloacetate -> ADP + CO2 + Phosphoenolpyruvate  (cytosol)
   Genes: WP_012580246.1

ATP-driven transport
1. Raffinose transport via ABC system (import) (RAFFabc)
   ATP [cytosol] + H2O [cytosol] + Raffinose [extracellular space] -> ADP [cytosol] + H+ [cytosol] + Phosphate [cytosol] + Raffinose [cytosol]
   Genes: WP_004104557.1 and WP_012579728.1 and WP_012579729.1

Raffinose Metabolism
1. Raffinose hydrolyzing enzyme (RAFH), EC 3.2.1.26
   H2O + Raffinose -> D-Fructose + Melibiose  (cytosol)

Pentose and glucuronate interconversions
1. RBK Dr (RBK_Dr), EC 2.7.1.16, 2.7.1.47
   ATP + D-Ribulose -> ADP + H+ + D-Ribulose 5-phosphate  (cytosol)

Glycogen and sucrose metabolism
1. Sucrose phosphate synthase (SPS), EC 2.4.1.14
   D-Fructose 6-phosphate + UDPglucose -> H+ + Sucrose 6-phosphate + UDP  (cytosol)
   Genes: WP_012580159.1

Alanine, aspartate and glutamate metabolism
1. Serine-pyruvate aminotransferase (SPTc), EC 2.6.1.51
   Pyruvate + L-Serine <-> L-Alanine + Hydroxypyruvate  (cytosol)
   Genes: WP_004104013.1

Glycine, serine, alanine, and threonine metabolism
1. L-allo-Threonine Aldolase (THRA2i), EC 4.1.2.5
   L-Allo-threonine -> Acetaldehyde + Glycine  (cytosol)
   Genes: WP_012579439.1
2. Threonine aldolase (THRAi), EC 4.1.2.5
   L-Threonine -> Acetaldehyde + Glycine  (cytosol)
   Genes: WP_012579439.1

Aminosugar metabolism
1. UDP-N-acetyl-D-glucosamine 2-epimerase (Hydrolysis) (UAG2EMA), EC 5.1.3.7
   H2O + UDP-N-acetyl-D-glucosamine -> N-Acetyl-D-mannosamine + H+ + UDP  (cytosol)
   Genes: WP_012579890.1